A KEGG organism pathway
Organism: Aquabacterium olei (Prokaryotes > Bacteria > Betaproteobacteria > Aquabacterium)
The steps and any description are KEGG's general ones. This genome's genes are matched to them by orthology.

## Reactions
3-Oxo-OPC8-CoA => OPC6-CoA. OPC6-CoA + Acetyl-CoA <=> CoA + 3-Oxo-OPC8-CoA (R07891, EC 2.3.1.16). Catalysed by acetyl-CoA acyltransferase: DEH84_01755.
3-Oxo-OPC6-CoA => OPC4-CoA. OPC4-CoA + Acetyl-CoA <=> CoA + 3-Oxo-OPC6-CoA (R07895, EC 2.3.1.16). Catalysed by acetyl-CoA acyltransferase: DEH84_01755.
3-Oxo-OPC4-CoA => (+)-7-Isojasmonic acid CoA. (+)-7-Isojasmonic acid CoA + Acetyl-CoA <=> CoA + 3-Oxo-OPC4-CoA (R07899, EC 2.3.1.16). Catalysed by acetyl-CoA acyltransferase: DEH84_01755.
Phosphatidylcholine => (9Z,12Z,15Z)-Octadecatrienoic acid. Phosphatidylcholine + H2O <=> 1-Acyl-sn-glycero-3-phosphocholine + (9Z,12Z,15Z)-Octadecatrienoic acid (R07859, EC 3.1.1.4). Catalysed by phospholipase A1/A2: DEH84_16145.
Phosphatidylcholine => (9Z,12Z,15Z)-Octadecatrienoic acid. Phosphatidylcholine + H2O <=> 2-Acyl-sn-glycero-3-phosphocholine + (9Z,12Z,15Z)-Octadecatrienoic acid (R07860, EC 3.1.1.32). Catalysed by phospholipase A1/A2: DEH84_16145.

Name of this pathway: alpha-Linolenic acid metabolism - Aquabacterium olei
KEGG pathway aon00592
Class: Metabolism > Lipid metabolism
